EMBL GEMs Psychroserpens burtonensis DSM 12212: Cofactor and Prosthetic Group Biosynthesis
Organism: Psychroserpens burtonensis DSM 12212
101 reactions and 85 genes.
The model file names no subsystems; reactions are grouped by the subsystem or pathway that their identifiers have in BiGG, VMH, KEGG or MetaCyc, so a group may be only a fragment of its pathway.

1. 4-amino-4-deoxychorismate synthase, EC 2.6.1.85
   Chorismate + L-Glutamine -> 4-amino-4-deoxychorismate + L-Glutamate  (cytosol)
   Genes: WP_028871765.1 and WP_028872115.1

2. 4-aminobenzoate synthase, EC 4.1.3.38
   4-amino-4-deoxychorismate -> 4-Aminobenzoate + H+ + Pyruvate  (cytosol)
   Genes: WP_028871869.1 or WP_028872749.1

3. Dihydropteroate synthase, EC 2.5.1.15
   4-Aminobenzoate + 6-hydroxymethyl-dihydropterin pyrophosphate -> Dihydropteroate + Diphosphate  (cytosol)
   Genes: WP_028873716.1

4. Dihydrofolate synthase, EC 6.3.2.17
   ATP + Dihydropteroate + L-Glutamate -> ADP + 7,8-Dihydrofolate + H+ + Phosphate  (cytosol)
   Genes: WP_028873156.1 or WP_028873716.1

5. Dihydrofolate reductase, EC 1.5.1.3
   7,8-Dihydrofolate + H+ + Nicotinamide adenine dinucleotide phosphate - reduced <-> Nicotinamide adenine dinucleotide phosphate + 5,6,7,8-Tetrahydrofolate  (cytosol)
   Genes: WP_028871606.1

6. 1-deoxy-D-xylulose 5-phosphate synthase, EC 2.2.1.7
   Glyceraldehyde 3-phosphate + H+ + Pyruvate -> CO2 + 1-deoxy-D-xylulose 5-phosphate  (cytosol)
   Genes: WP_028872354.1

7. Pyridoxine 5'-phosphate synthase
   1-deoxy-D-xylulose 5-phosphate + Nicotinamide adenine dinucleotide + O-Phospho-4-hydroxy-L-threonine -> CO2 + H+ + 2 H2O + Nicotinamide adenine dinucleotide - reduced + Pyridoxine 5'-phosphate + Phosphate  (cytosol)
   Genes: WP_037052498.1 or (WP_028873063.1 and WP_037052498.1)

8. Pyridoxine 5'-phosphate oxidase, EC 1.4.3.5
   O2 + Pyridoxine 5'-phosphate -> Hydrogen peroxide + Pyridoxal 5'-phosphate  (cytosol)
   Genes: WP_028870888.1 or WP_028873437.1 or WP_028873453.1

9. D-alanine transaminase
   D-Alanine + Pyridoxal 5'-phosphate -> Pyridoxamine 5'-phosphate + Pyruvate  (cytosol)
   Genes: WP_028871801.1

10. Hypothetical enyme, EC 3.1.3.74
   H2O + Pyridoxamine 5'-phosphate -> Phosphate + Pyridoxamine  (cytosol)

11. Pyridoxamine 5'-phosphate oxidase, EC 1.4.3.5
   H2O + O2 + Pyridoxamine 5'-phosphate -> Hydrogen peroxide + Ammonium + Pyridoxal 5'-phosphate  (cytosol)
   Genes: WP_028870888.1 or WP_028873437.1 or WP_028873453.1

12. Alanine transaminase
   L-Alanine + Pyridoxal 5'-phosphate -> Pyridoxamine 5'-phosphate + Pyruvate  (cytosol)
   Genes: WP_028871801.1

13. Gamma-glutamylcysteine synthetase, EC 6.3.2.2
   ATP + L-Cysteine + L-Glutamate -> ADP + Gamma-L-Glutamyl-L-cysteine + H+ + Phosphate  (cytosol)

14. Glutathione synthetase, EC 6.3.2.3
   ATP + Gamma-L-Glutamyl-L-cysteine + Glycine -> ADP + Reduced glutathione + H+ + Phosphate  (cytosol)
   Genes: WP_028871338.1

15. Glutamyl-tRNA synthetase, EC 6.1.1.24
   ATP + L-Glutamate + TRNA (Glu) -> AMP + L-Glutamyl-tRNA(Glu) + Diphosphate  (cytosol)
   Genes: WP_028870557.1

16. Glutamyl-tRNA reductase, EC 1.2.1.70
   L-Glutamyl-tRNA(Glu) + H+ + Nicotinamide adenine dinucleotide phosphate - reduced -> L-Glutamate 1-semialdehyde + Nicotinamide adenine dinucleotide phosphate + TRNA (Glu)  (cytosol)
   Genes: WP_028870666.1

17. Glutamate-1-semialdehyde aminotransferase, EC 5.4.3.8
   L-Glutamate 1-semialdehyde <-> 5-Amino-4-oxopentanoate  (cytosol)
   Genes: WP_028870589.1 or WP_028871513.1

18. Porphobilinogen synthase, EC 4.2.1.24
   2 5-Amino-4-oxopentanoate -> H+ + 2 H2O + Porphobilinogen  (cytosol)
   Genes: WP_028870657.1

19. Hydroxymethylbilane synthase, EC 4.3.1.8
   H2O + 4 Porphobilinogen -> Hydroxymethylbilane + 4 Ammonium  (cytosol)
   Genes: WP_028870665.1

20. Uroporphyrinogen-III synthase, EC 4.2.1.75
   Hydroxymethylbilane -> H2O + Uroporphyrinogen III  (cytosol)

21. Uroporphyrinogen decarboxylase (uroporphyrinogen III), EC 4.1.1.37
   4 H+ + Uroporphyrinogen III -> 4 CO2 + Coproporphyrinogen III  (cytosol)
   Genes: WP_028870663.1

22. Coproporphyrinogen oxidase (O2 required), EC 1.3.3.3
   Coproporphyrinogen III + 2 H+ + O2 -> 2 CO2 + 2 H2O + Protoporphyrinogen IX  (cytosol)
   Genes: WP_028870660.1 or WP_028871387.1

23. Protoporphyrinogen oxidase (aerobic), EC 1.3.3.4
   1.5 O2 + Protoporphyrinogen IX -> 3 H2O + Protoporphyrin  (cytosol)
   Genes: WP_028870682.1 or WP_028871855.1 or WP_028873611.1

24. Ferrochelatase, EC 4.99.1.1
   Fe2+ + Protoporphyrin -> 2 H+ + Protoheme  (cytosol)
   Genes: WP_028870673.1

25. Oxygen Independent coproporphyrinogen-III oxidase, EC 1.3.99.22
   2 S-Adenosyl-L-methionine + Coproporphyrinogen III -> 2 CO2 + 2 5'-Deoxyadenosine + 2 L-Methionine + Protoporphyrinogen IX  (cytosol)
   Genes: WP_028873321.1

26. 5'-deoxyadenosine nuclosidase
   5'-Deoxyadenosine + H2O -> 5'-deoxyribose + Adenine  (cytosol)

27. O-Phospho-4-hydroxy-L-threonine:2-oxoglutarate aminotransferase, EC 2.6.1.52
   L-Glutamate + 2-Oxo-3-hydroxy-4-phosphobutanoate <-> 2-Oxoglutarate + O-Phospho-4-hydroxy-L-threonine  (cytosol)

28. 2-oxoglutarate decarboxylase, EC 4.1.1.71
   2-Oxoglutarate + H+ + Thiamine diphosphate -> CO2 + Succinate semialdehyde-thiamin diphosphate anion  (cytosol)

29. 2-succinyl-6-hydroxy-2,4-cyclohexadiene 1-carboxylate synthase
   Isochorismate + Succinate semialdehyde-thiamin diphosphate anion -> 2-Succinyl-6-hydroxy-2,4-cyclohexadiene-1-carboxylate + Pyruvate + Thiamine diphosphate  (cytosol)
   Genes: WP_028871207.1

30. O-succinylbenzoate-CoA synthase, EC 4.2.1.113
   2-Succinyl-6-hydroxy-2,4-cyclohexadiene-1-carboxylate -> H2O + O-Succinylbenzoate  (cytosol)

31. O-succinylbenzoate-CoA ligase, EC 6.2.1.26
   ATP + Coenzyme A + O-Succinylbenzoate -> AMP + Diphosphate + O-Succinylbenzoyl-CoA  (cytosol)
   Genes: WP_028871219.1

32. Naphthoate synthase, EC 4.1.3.36
   O-Succinylbenzoyl-CoA -> Coenzyme A + 1,4-Dihydroxy-2-naphthoate  (cytosol)
   Genes: WP_028871211.1

33. 1,4-dihydroxy-2-naphthoate octaprenyltransferase
   1,4-Dihydroxy-2-naphthoate + All-trans-Octaprenyl diphosphate -> 2-Demethylmenaquinone 8 + CO2 + H+ + Diphosphate  (cytosol)
   Genes: WP_037051457.1

34. S-adenosylmethione:2-demethylmenaquinone methyltransferase
   2-Demethylmenaquinone 8 + S-Adenosyl-L-methionine -> S-Adenosyl-L-homocysteine + H+ + Menaquinone 8  (cytosol)
   Genes: WP_028873027.1

35. 1,4-dihydroxy-2-naphthoate octaprenyltransferase, EC 2.5.1.74
   1,4-Dihydroxy-2-naphthoate + H+ + All-trans-Octaprenyl diphosphate -> 2-Demethylmenaquinol 8 + CO2 + Diphosphate  (cytosol)
   Genes: WP_037051457.1

36. S-adenosylmethione:2-demthylmenaquinole methyltransferase (menaquinone 8), EC 2.1.1.163
   2-Demethylmenaquinol 8 + S-Adenosyl-L-methionine -> S-Adenosyl-L-homocysteine + H+ + Menaquinol 8  (cytosol)
   Genes: WP_028871452.1 or WP_028872464.1 or WP_028873027.1

37. 4-Hydroxy-L-threonine synthase, EC 4.2.3.1
   H2O + O-Phospho-4-hydroxy-L-threonine -> 4-Hydroxy-L-threonine + Phosphate  (cytosol)
   Genes: WP_028873434.1

38. 4-Hydroxy-L-threonine kinase, EC 2.7.1
   4-Hydroxy-L-threonine + ATP -> ADP + H+ + O-Phospho-4-hydroxy-L-threonine  (cytosol)

39. Aspartate 1-decarboxylase, EC 4.1.1.15
   L-Aspartate + H+ -> Beta-Alanine + CO2  (cytosol)
   Genes: WP_028870774.1 or WP_028872479.1

40. Pantothenate synthase, EC 6.3.2.1
   Beta-Alanine + ATP + (R)-Pantoate -> AMP + H+ + (R)-Pantothenate + Diphosphate  (cytosol)
   Genes: WP_028870773.1

41. Pantothenate kinase, EC 2.7.1.33
   ATP + (R)-Pantothenate -> D-4'-Phosphopantothenate + ADP + H+  (cytosol)
   Genes: WP_028872276.1 or WP_028872388.1

42. Phosphopantothenate-cysteine ligase, EC 6.3.2.5
   D-4'-Phosphopantothenate + CTP + L-Cysteine -> N-((R)-4-Phosphopantothenoyl)-L-cysteine + CMP + H+ + Diphosphate  (cytosol)
   Genes: WP_037051703.1

43. Phosphopantothenoylcysteine decarboxylase, EC 4.1.1.36
   N-((R)-4-Phosphopantothenoyl)-L-cysteine + H+ -> CO2 + Pantetheine 4'-phosphate  (cytosol)
   Genes: WP_037051703.1

44. Pantetheine-phosphate adenylyltransferase, EC 2.7.7.3
   ATP + H+ + Pantetheine 4'-phosphate -> Dephospho-CoA + Diphosphate  (cytosol)
   Genes: WP_028872899.1

45. Dephospho-CoA kinase, EC 2.7.1.24
   ATP + Dephospho-CoA -> ADP + Coenzyme A + H+  (cytosol)
   Genes: WP_028871835.1

46. L-aspartate oxidase
   L-Aspartate + Ubiquinone-8 -> H+ + Iminoaspartate + Ubiquinol-8  (cytosol)

47. Quinolinate synthase, EC 2.5.1.72
   Dihydroxyacetone phosphate + Iminoaspartate -> 2 H2O + Phosphate + Quinolinate  (cytosol)

48. Nicotinate-nucleotide diphosphorylase (carboxylating), EC 2.4.2.19
   2 H+ + 5-Phospho-alpha-D-ribose 1-diphosphate + Quinolinate -> CO2 + Nicotinate D-ribonucleotide + Diphosphate  (cytosol)
   Genes: WP_028873646.1

49. Biotin synthase (ala-L producing)
   L-Cysteine + Dethiobiotin -> L-Alanine + Biotin + 2 H+  (cytosol)
   Genes: WP_028870751.1

50. Biotin synthase, EC 2.8.1.6
   Dethiobiotin + 2 Sulfur <-> Biotin + Hydrogen sulfide  (cytosol)

51. Biotin synthase, EC 2.8.1.6
   S-Adenosyl-L-methionine + Dethiobiotin + Sulfur -> Biotin + 5'-Deoxyadenosine + H+ + L-Methionine  (cytosol)
   Genes: WP_028870751.1

52. 3,4-Dihydroxy-2-butanone-4-phosphate synthase, EC 4.1.99.12
   D-Ribulose 5-phosphate -> 3,4-dihydroxy-2-butanone 4-phosphate + Formate + H+  (cytosol)
   Genes: WP_028873623.1

53. Riboflavin synthase, EC 2.5.1.78
   4-(1-D-Ribitylamino)-5-aminouracil + 3,4-dihydroxy-2-butanone 4-phosphate -> 6,7-Dimethyl-8-(1-D-ribityl)lumazine + 2 H2O + Phosphate  (cytosol)
   Genes: WP_028872258.1 or (WP_028872258.1 and WP_028873079.1)

54. Riboflavin synthase, EC 2.5.1.9
   2 6,7-Dimethyl-8-(1-D-ribityl)lumazine -> 4-(1-D-Ribitylamino)-5-aminouracil + Riboflavin  (cytosol)
   Genes: WP_028872258.1 or (WP_028872258.1 and WP_028873079.1)

55. Flavin reductase (NAD), EC 1.5.1.41
   H+ + Nicotinamide adenine dinucleotide - reduced + Riboflavin -> Nicotinamide adenine dinucleotide + Reduced riboflavin  (cytosol)
   Genes: WP_028873627.1

56. Riboflavin kinase, EC 2.7.1.26
   ATP + Riboflavin -> ADP + FMN + H+  (cytosol)
   Genes: WP_037052015.1

57. FMN adenylyltransferase, EC 2.7.7.2
   ATP + FMN + H+ -> Flavin adenine dinucleotide oxidized + Diphosphate  (cytosol)
   Genes: WP_037052015.1

58. Erythrose 4-phosphate dehydrogenase, EC 1.2.1.72
   D-Erythrose 4-phosphate + H2O + Nicotinamide adenine dinucleotide <-> 4-Phospho-D-erythronate + 2 H+ + Nicotinamide adenine dinucleotide - reduced  (cytosol)
   Genes: WP_028870945.1 or WP_028872624.1

59. Erythronate 4-phosphate (4per) dehydrogenase, EC 1.1.1.290
   4-Phospho-D-erythronate + Nicotinamide adenine dinucleotide <-> H+ + Nicotinamide adenine dinucleotide - reduced + 2-Oxo-3-hydroxy-4-phosphobutanoate  (cytosol)
   Genes: WP_028872303.1

60. GDP diphosphokinase, EC 2.7.6.5
   ATP + GDP -> AMP + H+ + Guanosine 3',5'-bis(diphosphate)  (cytosol)
   Genes: WP_028872228.1

61. Guanosine-3',5'-bis(diphosphate) 3'-diphosphatase, EC 3.1.7.2
   H2O + Guanosine 3',5'-bis(diphosphate) -> GDP + Diphosphate  (cytosol)
   Genes: WP_028872056.1

62. GTP cyclohydrolase I, EC 3.5.4.16
   GTP + H2O -> 2-Amino-4-hydroxy-6-(erythro-1,2,3-trihydroxypropyl)dihydropteridine triphosphate + Formate + H+  (cytosol)
   Genes: WP_028872734.1

63. Dihydroneopterin triphosphate pyrophosphatase, EC 3.6.1.67
   2-Amino-4-hydroxy-6-(erythro-1,2,3-trihydroxypropyl)dihydropteridine triphosphate + H2O -> Dihydroneopterin monophosphate + H+ + Diphosphate  (cytosol)
   Genes: WP_028872745.1 or WP_028873344.1

64. Dihydroneopterin monophosphate dephosphorylase, EC 3.6.1.-
   Dihydroneopterin monophosphate + H2O -> Dihydroneopterin + Phosphate  (cytosol)
   Genes: WP_028872745.1 or WP_028873344.1

65. Dihydroneopterin aldolase reversible, EC 4.1.2.25
   Dihydroneopterin <-> 6-hydroxymethyl dihydropterin + Glycolaldehyde  (cytosol)
   Genes: WP_028871792.1

66. 6-hydroxymethyl-dihydropterin pyrophosphokinase, EC 2.7.6.3
   6-hydroxymethyl dihydropterin + ATP -> 6-hydroxymethyl-dihydropterin pyrophosphate + AMP + H+  (cytosol)

67. GTP cyclohydrolase II (25drapp), EC 3.5.4.25
   GTP + 3 H2O -> 2,5-Diamino-6-(ribosylamino)-4-(3H)-pyrimidinone 5'-phosphate + Formate + 2 H+ + Diphosphate  (cytosol)
   Genes: WP_028873623.1

68. Diaminohydroxyphosphoribosylaminopryrimidine deaminase (25drapp), EC 3.5.4.26
   2,5-Diamino-6-(ribosylamino)-4-(3H)-pyrimidinone 5'-phosphate + H+ + H2O -> 5-Amino-6-(5'-phosphoribosylamino)uracil + Ammonium  (cytosol)
   Genes: WP_028871858.1

69. 5-amino-6-(5-phosphoribosylamino)uracil reductase, EC 1.1.1.193
   5-Amino-6-(5'-phosphoribosylamino)uracil + H+ + Nicotinamide adenine dinucleotide phosphate - reduced -> 5-Amino-6-(5'-phosphoribitylamino)uracil + Nicotinamide adenine dinucleotide phosphate  (cytosol)
   Genes: WP_028871858.1

70. Pyrimidine phosphatase, EC 3.1.3.-
   5-Amino-6-(5'-phosphoribitylamino)uracil + H2O -> 4-(1-D-Ribitylamino)-5-aminouracil + Phosphate  (cytosol)

71. GTP diphosphokinase, EC 2.7.6.5
   ATP + GTP -> AMP + Guanosine 3'-diphosphate 5'-triphosphate + H+  (cytosol)
   Genes: WP_028872228.1

72. Guanosine 3'-diphosphate 5'-triphosphate 3'-diphosphatase, EC 3.1.7.2
   Guanosine 3'-diphosphate 5'-triphosphate + H2O -> GTP + Diphosphate  (cytosol)
   Genes: WP_028872056.1

73. Isochorismate synthase, EC 5.4.4.2
   Chorismate <-> Isochorismate  (cytosol)
   Genes: WP_028871205.1

74. Isopentenyl-diphosphate D-isomerase, EC 5.3.3.2
   Isopentenyl diphosphate <-> Dimethylallyl diphosphate  (cytosol)
   Genes: WP_028872089.1

75. Dimethylallyltranstransferase, EC 2.5.1.1
   Dimethylallyl diphosphate + Isopentenyl diphosphate -> Geranyl diphosphate + Diphosphate  (cytosol)
   Genes: WP_028871553.1 or WP_028871638.1

76. Geranyltranstransferase, EC 2.5.1.10
   Geranyl diphosphate + Isopentenyl diphosphate -> Farnesyl diphosphate + Diphosphate  (cytosol)
   Genes: WP_028871553.1 or WP_028871638.1

77. Octaprenyl pyrophosphate synthase, EC 2.5.1.90
   Farnesyl diphosphate + 5 Isopentenyl diphosphate -> All-trans-Octaprenyl diphosphate + 5 Diphosphate  (cytosol)
   Genes: WP_028871553.1

78. Undecaprenyl diphosphate synthase, EC 2.5.1, 2.5.1.31, 2.5.1.
   Farnesyl diphosphate + 8 Isopentenyl diphosphate -> 8 Diphosphate + Undecaprenyl diphosphate  (cytosol)
   Genes: WP_028873059.1

79. Lipoyl(octanoyl) transferase
   H+ + Octanoyl-ACP (n-C8:0ACP) -> Acyl carrier protein + Octanoate (protein bound)  (cytosol)
   Genes: WP_028871495.1

80. Lipoate synthase
   [4Fe-4S] iron-sulfur cluster + 2 S-Adenosyl-L-methionine + H+ + Nicotinamide adenine dinucleotide + Octanoate (protein bound) -> [2Fe-2S] iron-sulfur cluster + 2 5'-Deoxyadenosine + 2 Fe2+ + Lipoate (protein bound) + 2 L-Methionine + Nicotinamide adenine dinucleotide - reduced  (cytosol)
   Genes: WP_028872625.1

81. Biotin synthase
   [2Fe-2S] iron-sulfur cluster + S-Adenosyl-L-methionine + Dethiobiotin -> [2Fe-1S] desulfurated iron-sulfur cluster + Biotin + 5'-Deoxyadenosine + H+ + L-Methionine  (cytosol)
   Genes: WP_028870751.1

82. ISC [2Fe-2S] regeneration
   [2Fe-1S] desulfurated iron-sulfur cluster + IscS with bound sulfur + IscU scaffold protein -> 4 H+ + IscS sulfur acceptor protein + IscU with bound [2Fe-2S] cluster  (cytosol)

83. ISC Cysteine desulfuration
   L-Cysteine + IscS sulfur acceptor protein -> L-Alanine + IscS with bound sulfur  (cytosol)
   Genes: WP_028873490.1

84. ISC [2Fe-2S] Transfer
   4 H+ + IscU with bound [2Fe-2S] cluster -> [2Fe-2S] iron-sulfur cluster + IscU scaffold protein  (cytosol)

85. SUF [2Fe-2S] regeneration
   [2Fe-1S] desulfurated iron-sulfur cluster + ATP + H2O + SufBCD scaffold complex + SufSE with bound sulfur -> ADP + 5 H+ + Phosphate + SufBCD with bound [2Fe-2S] cluster + SufSE sulfur acceptor complex  (cytosol)
   Genes: WP_028871900.1 and WP_028871902.1 and WP_028872993.1 and WP_028872994.1 and WP_028872995.1

86. SUF [2Fe-2S] Synthesis II
   ATP + Flavin adenine dinucleotide reduced + 2 Fe2+ + H2O + SufBCD with bound [2Fe-2S] cluster + 2 SufSE with bound sulfur -> ADP + Flavin adenine dinucleotide oxidized + 7 H+ + Phosphate + SufBCD with two bound [2Fe-2S] clusters + 2 SufSE sulfur acceptor complex  (cytosol)

87. SUF [4Fe-4S] Reduction
   Flavin adenine dinucleotide reduced + 2 H+ + SufBCD with two bound [2Fe-2S] clusters -> Flavin adenine dinucleotide oxidized + SufBCD with bound [4Fe-4S] cluster  (cytosol)
   Genes: WP_028872993.1 and WP_028872994.1 and WP_028872995.1

88. SUF [4Fe-4S] Transfer
   4 H+ + SufBCD with bound [4Fe-4S] cluster -> [4Fe-4S] iron-sulfur cluster + SufBCD scaffold complex  (cytosol)

89. SUF Cysteine desulfuration
   L-Cysteine + SufSE sulfur acceptor complex -> L-Alanine + SufSE with bound sulfur  (cytosol)
   Genes: WP_028871900.1 and WP_028871902.1

90. 3-methyl-2-oxobutanoate hydroxymethyltransferase, EC 2.1.2.11
   3-Methyl-2-oxobutanoate + H2O + 5,10-Methylenetetrahydrofolate -> 2-Dehydropantoate + 5,6,7,8-Tetrahydrofolate  (cytosol)
   Genes: WP_028871194.1

91. 2-dehydropantoate 2-reductase, EC 1.1.1.169
   2-Dehydropantoate + H+ + Nicotinamide adenine dinucleotide phosphate - reduced -> Nicotinamide adenine dinucleotide phosphate + (R)-Pantoate  (cytosol)
   Genes: WP_028872383.1

92. NAD diphosphatase, EC 3.6.1.9
   H2O + Nicotinamide adenine dinucleotide -> AMP + 2 H+ + NMN  (cytosol)
   Genes: WP_028871851.1

93. Nicotinamide-nucleotide adenylyltransferase, EC 2.7.7.18
   ATP + H+ + NMN -> Nicotinamide adenine dinucleotide + Diphosphate  (cytosol)
   Genes: WP_028870732.1

94. NAD kinase, EC 2.7.1.23
   ATP + Nicotinamide adenine dinucleotide -> ADP + H+ + Nicotinamide adenine dinucleotide phosphate  (cytosol)
   Genes: WP_028873061.1

95. NAD synthase (nh3), EC 6.3.1.5
   ATP + Deamino-NAD+ + Ammonium -> AMP + H+ + Nicotinamide adenine dinucleotide + Diphosphate  (cytosol)
   Genes: WP_028871432.1 or WP_028871546.1

96. Nmn hydrolysis, EC 3.1.3.5
   H2O + NMN -> Phosphate + N Ribosylnicotinamide C11H15N2O5  (extracellular space)
   Genes: WP_028872090.1

97. Nicotinamidase, EC 3.5.1.19
   H2O + Nicotinamide -> Nicotinate + Ammonium  (cytosol)

98. Octanoate non-lipoylated apo domain ligase
   ATP + H+ + Octanoate (n-C8:0) -> AMP + Octanoate (protein bound) + Diphosphate  (cytosol)
   Genes: WP_028872983.1

99. Pyridoxal kinase, EC 2.7.1.35
   ATP + Pyridoxal -> ADP + H+ + Pyridoxal 5'-phosphate  (cytosol)

100. Thiamine kinase, EC 2.7.1.89
   ATP + Thiamin -> ADP + H+ + Thiamin monophosphate  (cytosol)

101. Thiamine-phosphate kinase, EC 2.7.4.16
   ATP + Thiamin monophosphate -> ADP + Thiamine diphosphate  (cytosol)
   Genes: WP_028871911.1